Ribosome 50S subunit in Kaistia 32K

Genome GCF_016629525.1 (Alphaproteobacteria); 32 of 33 orthologous groups present.

- RplA, Ribosomal protein L1 (COG0081): K32_RS13725 (WP_305798436.1, 231 aa)
- RplB, Ribosomal protein L2 (COG0090): K32_RS13645 (WP_201400062.1, 278 aa)
- RplC, Ribosomal protein L3 (COG0087): K32_RS13660 (WP_201400065.1, 239 aa)
- RplD, Ribosomal protein L4 (COG0088): K32_RS13655 (WP_201400064.1, 206 aa)
- RplE, Ribosomal protein L5 (COG0094): K32_RS13600 (WP_201400057.1, 185 aa)
- RplF, Ribosomal protein L6P/L9E (COG0097): K32_RS13585 (WP_201400054.1, 177 aa)
- RplI, Ribosomal protein L9 (COG0359): K32_RS07525 (WP_201403425.1, 186 aa)
- RplJ, Ribosomal protein L10 (COG0244): K32_RS13720 (WP_201400075.1, 172 aa)
- RplK, Ribosomal protein L11 (COG0080): K32_RS13730 (WP_201400076.1, 143 aa)
- RplL, Ribosomal protein L7/L12 (COG0222): K32_RS13715 (WP_201400074.1, 123 aa)
- RplM, Ribosomal protein L13 (COG0102): K32_RS10960 (WP_201404038.1, 154 aa)
- RplN, Ribosomal protein L14 (COG0093): K32_RS13610 (WP_201400058.1, 122 aa)
- RplO, Ribosomal protein L15 (COG0200): K32_RS13565 (WP_201400052.1, 162 aa)
- RplP, Ribosomal protein L16/L10AE (COG0197): K32_RS13625 (WP_201400060.1, 137 aa)
- RplQ, Ribosomal protein L17 (COG0203): K32_RS13535 (WP_201400047.1, 143 aa)
- RplR, Ribosomal protein L18 (COG0256): K32_RS13580 (WP_201400053.1, 118 aa)
- RplT, Ribosomal protein L20 (COG0292): K32_RS22685 (WP_201401664.1, 124 aa)
- RplU, Ribosomal protein L21 (COG0261): K32_RS21020 (WP_201401381.1, 220 aa)
- RplV, Ribosomal protein L22 (COG0091): K32_RS13635 (WP_035831212.1, 126 aa)
- RplW, Ribosomal protein L23 (COG0089): K32_RS13650 (WP_201400063.1, 97 aa)
- RplX, Ribosomal protein L24 (COG0198): K32_RS13605 (WP_029075462.1, 104 aa)
- RplY, Ribosomal protein L25 (general stress protein Ctc) (COG1825): K32_RS16260 (WP_201400525.1, 208 aa)
- RpmA, Ribosomal protein L27 (COG0211): K32_RS21025 (WP_018183092.1, 90 aa)
- RpmB, Ribosomal protein L28 (COG0227): K32_RS18625 (WP_201400942.1, 99 aa)
- RpmC, Ribosomal protein L29 (COG0255): K32_RS13620 (WP_018184912.1, 66 aa)
- RpmD, Ribosomal protein L30/L7E (COG1841): K32_RS13570 (WP_018184922.1, 68 aa)
- RpmE, Ribosomal protein L31 (COG0254): K32_RS17755 (WP_201400792.1, 74 aa)
- RpmF, Ribosomal protein L32 (COG0333): K32_RS21230 (WP_018183050.1, 61 aa)
- RpmG, Ribosomal protein L33 (COG0267): K32_RS17430 (WP_018181260.1, 55 aa)
- RpmH, Ribosomal protein L34 (COG0230): K32_RS24040 (WP_201401895.1, 44 aa)
- RpmI, Ribosomal protein L35 (COG0291): K32_RS22680 (WP_201401663.1, 64 aa)
- RpmJ, Ribosomal protein L36 (COG0257): K32_RS17890 (WP_018181353.1, 41 aa)
Not found in this genome: RplS (COG0335)
